Gut microbiome atlas model msp_0572: Transport
Organism: Lachnospira sp. 2789STDY5834967 / Clostridiales bacterium KLE1615 & 41 12 two minus (metagenomic species pangenome msp_0572)
162 reactions.
The model file names no subsystems; reactions are grouped by the subsystem or pathway that their identifiers have in BiGG, VMH, KEGG or MetaCyc, so a group may be only a fragment of its pathway.

1. t_Cl
   Cl- [boundary] <-> Cl- [cytosol]

2. t_Sulfate
   Sulfate [boundary] <-> Sulfate [cytosol]

3. t_Cu2+
   Cu2+ [boundary] <-> Cu2+ [cytosol]

4. t_Mg
   Mg [boundary] <-> Mg [cytosol]

5. t_Ca2+
   Ca2+ [boundary] <-> Ca2+ [cytosol]

6. t_NH3
   NH3 [boundary] <-> NH3 [cytosol]

7. t_H2O
   H2O [boundary] <-> H2O [cytosol]

8. t_Biomass
   Biomass [boundary] <-> Biomass [cytosol]

9. t_D-Lactate
   D-Lactate [boundary] <-> D-Lactate [cytosol]

10. t_Ethanol
   Ethanol [boundary] <-> Ethanol [cytosol]

11. t_Formate
   Formate [boundary] <-> Formate [cytosol]

12. t_H2
   H2 [boundary] <-> H2 [cytosol]

13. t_L-Lactate
   L-Lactate [boundary] <-> L-Lactate [cytosol]

14. t_Nitrite
   Nitrite [boundary] <-> Nitrite [cytosol]

15. t_Phosphate
   Phosphate [boundary] <-> Phosphate [cytosol]

16. t_Propionate
   Propionate [boundary] <-> Propionate [cytosol]

17. t_O2
   O2 [boundary] <-> O2 [cytosol]

18. t_D-Glucose
   D-Glucose [boundary] <-> D-Glucose [cytosol]

19. t_CO2
   CO2 [boundary] <-> CO2 [cytosol]

20. t_Acetate
   Acetate [boundary] <-> Acetate [cytosol]

21. t_Succinate
   Succinate [boundary] <-> Succinate [cytosol]

22. t_(S,S)-2,3-Butanediol
   (S,S)-2,3-Butanediol [boundary] <-> (S,S)-2,3-Butanediol [cytosol]

23. t_H2S
   H2S [boundary] <-> H2S [cytosol]

24. t_Fe2
   Fe2+ [boundary] <-> Fe2+ [cytosol]

25. t_fe3
   fe3 [boundary] <-> fe3 [cytosol]

26. t_Acetaldehyde
   Acetaldehyde [boundary] <-> Acetaldehyde [cytosol]

27. t_Adenosine
   Adenosine [boundary] <-> Adenosine [cytosol]

28. t_Allantoin
   Allantoin [boundary] <-> Allantoin [cytosol]

29. t_AMP
   AMP [boundary] <-> AMP [cytosol]

30. t_Amylotriose
   Amylotriose [boundary] <-> Amylotriose [cytosol]

31. t_BIOT
   BIOT [boundary] <-> BIOT [cytosol]

32. t_Choline
   Choline [boundary] <-> Choline [cytosol]

33. t_Cytidine
   Cytidine [boundary] <-> Cytidine [cytosol]

34. t_Cytosine
   Cytosine [boundary] <-> Cytosine [cytosol]

35. t_DAlanine
   D-Alanine [boundary] <-> D-Alanine [cytosol]

36. t_Deoxyadenosine
   Deoxyadenosine [boundary] <-> Deoxyadenosine [cytosol]

37. t_Deoxycytidine
   Deoxycytidine [boundary] <-> Deoxycytidine [cytosol]

38. t_Deoxyguanosine
   Deoxyguanosine [boundary] <-> Deoxyguanosine [cytosol]

39. t_Deoxyinosine
   Deoxyinosine [boundary] <-> Deoxyinosine [cytosol]

40. t_Deoxyuridine
   Deoxyuridine [boundary] <-> Deoxyuridine [cytosol]

41. t_DRibose
   D-Ribose [boundary] <-> D-Ribose [cytosol]

42. t_DSerine
   D-Serine [boundary] <-> D-Serine [cytosol]

43. t_Glycerol
   Glycerol [boundary] <-> Glycerol [cytosol]

44. t_GSH
   GSH [boundary] <-> GSH [cytosol]

45. t_Guanine
   Guanine [boundary] <-> Guanine [cytosol]

46. t_H2S2O3
   H2S2O3 [boundary] <-> H2S2O3 [cytosol]

47. t_Heme
   Heme [boundary] <-> Heme [cytosol]

48. t_Homocysteine
   Homocysteine [boundary] <-> Homocysteine [cytosol]

49. t_HYXN
   HYXN [boundary] <-> HYXN [cytosol]

50. t_Inosine
   Inosine [boundary] <-> Inosine [cytosol]

51. t_LACT
   LACT [boundary] <-> LACT [cytosol]

52. t_LAlanine
   L-Alanine [boundary] <-> L-Alanine [cytosol]

53. t_LArabinose
   L-Arabinose [boundary] <-> L-Arabinose [cytosol]

54. t_LArginine
   L-Arginine [boundary] <-> L-Arginine [cytosol]

55. t_LAsparagine
   L-Asparagine [boundary] <-> L-Asparagine [cytosol]

56. t_LAspartate
   L-Aspartate [boundary] <-> L-Aspartate [cytosol]

57. t_LCysteine
   L-Cysteine [boundary] <-> L-Cysteine [cytosol]

58. t_LGlutamate
   L-Glutamate [boundary] <-> L-Glutamate [cytosol]

59. t_LGlutamine
   L-Glutamine [boundary] <-> L-Glutamine [cytosol]

60. t_LHistidine
   L-Histidine [boundary] <-> L-Histidine [cytosol]

61. t_LInositol
   L-Inositol [boundary] <-> L-Inositol [cytosol]

62. t_LIsoleucine
   L-Isoleucine [boundary] <-> L-Isoleucine [cytosol]

63. t_LLeucine
   L-Leucine [boundary] <-> L-Leucine [cytosol]

64. t_LLysine
   L-Lysine [boundary] <-> L-Lysine [cytosol]

65. t_LMethionine
   L-Methionine [boundary] <-> L-Methionine [cytosol]

66. t_LPhenylalanine
   L-Phenylalanine [boundary] <-> L-Phenylalanine [cytosol]

67. t_LThreonine
   L-Threonine [boundary] <-> L-Threonine [cytosol]

68. t_LTryptophan
   L-Tryptophan [boundary] <-> L-Tryptophan [cytosol]

69. t_LTyrosine
   L-Tyrosine [boundary] <-> L-Tyrosine [cytosol]

70. t_LValine
   L-Valine [boundary] <-> L-Valine [cytosol]

71. t_Maltose
   Maltose [boundary] <-> Maltose [cytosol]

72. t_Niacin
   Niacin [boundary] <-> Niacin [cytosol]

73. t_Ornithine
   Ornithine [boundary] <-> Ornithine [cytosol]

74. t_PPi
   PPi [boundary] <-> PPi [cytosol]

75. t_Pyridoxol
   Pyridoxol [boundary] <-> Pyridoxol [cytosol]

76. t_XAN
   XAN [boundary] <-> XAN [cytosol]

77. t_1,3Propanediol
   1,3-Propanediol [boundary] <-> 1,3-Propanediol [cytosol]

78. t_5Deoxyadenosine
   5'-Deoxyadenosine [boundary] <-> 5'-Deoxyadenosine [cytosol]

79. t_Acetoacetate
   Acetoacetate [boundary] <-> Acetoacetate [cytosol]

80. t_Calomide
   Calomide [boundary] <-> Calomide [cytosol]

81. t_Cbl
   Cbl [boundary] <-> Cbl [cytosol]

82. t_Citrate
   Citrate [boundary] <-> Citrate [cytosol]

83. t_CysGly
   Cys-Gly [boundary] <-> Cys-Gly [cytosol]

84. t_Dulcose
   Dulcose [boundary] <-> Dulcose [cytosol]

85. t_Glycine
   Glycine [boundary] <-> Glycine [cytosol]

86. t_Glycolaldehyde
   Glycolaldehyde [boundary] <-> Glycolaldehyde [cytosol]

87. t_LProline
   L-Proline [boundary] <-> L-Proline [cytosol]

88. t_Maltohexaose
   Maltohexaose [boundary] <-> Maltohexaose [cytosol]

89. t_Methanol
   Methanol [boundary] <-> Methanol [cytosol]

90. t_NAcetylDglucosamine
   N-Acetyl-D-glucosamine [boundary] <-> N-Acetyl-D-glucosamine [cytosol]

91. t_PM
   PM [boundary] <-> PM [cytosol]

92. t_Putrescine
   Putrescine [boundary] <-> Putrescine [cytosol]

93. t_Pyridoxal
   Pyridoxal [boundary] <-> Pyridoxal [cytosol]

94. t_Riboflavin
   Riboflavin [boundary] <-> Riboflavin [cytosol]

95. t_Salicin
   Salicin [boundary] <-> Salicin [cytosol]

96. t_Sorbitol
   Sorbitol [boundary] <-> Sorbitol [cytosol]

97. t_Spermidine
   Spermidine [boundary] <-> Spermidine [cytosol]

98. t_Sucrose
   Sucrose [boundary] <-> Sucrose [cytosol]

99. t_Taurine
   Taurine [boundary] <-> Taurine [cytosol]

100. t_Thiamin
   Thiamin [boundary] <-> Thiamin [cytosol]

101. t_Thyminose
   Thyminose [boundary] <-> Thyminose [cytosol]

102. t_TRHL
   TRHL [boundary] <-> TRHL [cytosol]

103. t_Uracil
   Uracil [boundary] <-> Uracil [cytosol]

104. t_Uridine
   Uridine [boundary] <-> Uridine [cytosol]

105. t_Ursin
   Ursin [boundary] <-> Ursin [cytosol]

106. t_Mn2+
   Mn2+ [boundary] <-> Mn2+ [cytosol]

107. t_Formaldehyde
   Formaldehyde [boundary] <-> Formaldehyde [cytosol]

108. t_Fumarate
   Fumarate [boundary] <-> Fumarate [cytosol]

109. t_Adenine
   Adenine [boundary] <-> Adenine [cytosol]

110. t_Nicotinamide
   Nicotinamide [boundary] <-> Nicotinamide [cytosol]

111. t_4-Hydroxybenzoate
   4-Hydroxybenzoate [boundary] <-> 4-Hydroxybenzoate [cytosol]

112. t_Co2+
   Co2+ [boundary] <-> Co2+ [cytosol]

113. t_D-Arabinose
   D-Arabinose [boundary] <-> D-Arabinose [cytosol]

114. t_D-Glutamate
   D-Glutamate [boundary] <-> D-Glutamate [cytosol]

115. t_Chorismate
   Chorismate [boundary] <-> Chorismate [cytosol]

116. t_Folate
   Folate [boundary] <-> Folate [cytosol]

117. t_Siroheme
   Siroheme [boundary] <-> Siroheme [cytosol]

118. t_Menaquinone 7
   Menaquinone 7 [boundary] <-> Menaquinone 7 [cytosol]

119. NADH dehydrogenase (menaquinone-7 & 4 protons) (rxn13727), EC 1.6.5.3
   NADH [cytosol] + 5 H+ [cytosol] + Menaquinone 7 [cytosol] -> NAD [cytosol] + mql7 [cytosol] + 4 H+ [extracellularC]

120. NADH dehydrogenase (Menaquinone 7 & 2 protons) (rxn12665)
   NADH [cytosol] + 3 H+ [cytosol] + Menaquinone 7 [cytosol] -> NAD [cytosol] + mql7 [cytosol] + 2 H+ [extracellularC]

121. t_2-Demethylmenaquinone 8
   2-Demethylmenaquinone 8 [boundary] <-> 2-Demethylmenaquinone 8 [cytosol]

122. NADH dehydrogenase (demethylmenaquinone-8 & 3 protons) (periplasm) (rxn08974), EC 1.6.5.3
   NADH [cytosol] + 2-Demethylmenaquinone 8 [cytosol] + H+ [extracellularC] -> NAD [cytosol] + 2-Demethylmenaquinol 8 [cytosol]

123. NADH dehydrogenase (demethylmenaquinone-8 & 2.8 protons) (rxn10124), EC 1.6.5.3
   NADH [cytosol] + 3.8 H+ [cytosol] + 2-Demethylmenaquinone 8 [cytosol] -> NAD [cytosol] + 2-Demethylmenaquinol 8 [cytosol] + 2.8 H+ [extracellularC]

124. t_Menaquinone 8
   Menaquinone 8 [boundary] <-> Menaquinone 8 [cytosol]

125. NADH dehydrogenase (menaquinone-8 & 3 protons) (periplasm) (rxn08973), EC 1.6.5.3
   NADH [cytosol] + 4 H+ [cytosol] + Menaquinone 8 [cytosol] -> NAD [cytosol] + Menaquinol 8 [cytosol] + 3 H+ [extracellularC]

126. NADH dehydrogenase (menaquinone-8 & 2 protons) (rxn10123), EC 1.6.5.3
   NADH [cytosol] + 3 H+ [cytosol] + Menaquinone 8 [cytosol] -> NAD [cytosol] + Menaquinol 8 [cytosol] + 2 H+ [extracellularC]

127. t_Ubiquinone-8
   Ubiquinone-8 [boundary] <-> Ubiquinone-8 [cytosol]

128. t_2-Oxobutyrate
   2-Oxobutyrate [boundary] <-> 2-Oxobutyrate [cytosol]

129. t_3MOP
   3MOP [boundary] <-> 3MOP [cytosol]

130. t_ABEE
   ABEE [boundary] <-> ABEE [cytosol]

131. t_Neu5Ac
   Neu5Ac [boundary] <-> Neu5Ac [cytosol]

132. t_Glycerol-3-phosphate
   Glycerol-3-phosphate [boundary] <-> Glycerol-3-phosphate [cytosol]

133. t_H+
   H+ [boundary] <-> H+ [cytosol]

134. t_indol
   indol [boundary] <-> indol [cytosol]

135. t_Nicotinamide ribonucleotide
   Nicotinamide ribonucleotide [boundary] <-> Nicotinamide ribonucleotide [cytosol]

136. t_PAN
   PAN [boundary] <-> PAN [cytosol]

137. t_Pyridoxal phosphate
   Pyridoxal phosphate [boundary] <-> Pyridoxal phosphate [cytosol]

138. t_Zn2+
   Zn2+ [boundary] <-> Zn2+ [cytosol]

139. t_1,2-Diacyl-sn-glycerol dioctadecanoyl
   1,2-Diacyl-sn-glycerol dioctadecanoyl [boundary] <-> 1,2-Diacyl-sn-glycerol dioctadecanoyl [cytosol]

140. t_meso-2,6-Diaminopimelate
   meso-2,6-Diaminopimelate [boundary] <-> meso-2,6-Diaminopimelate [cytosol]

141. t_L-Serine
   L-Serine [boundary] <-> L-Serine [cytosol]

142. t_D-Fructose
   D-Fructose [boundary] <-> D-Fructose [cytosol]

143. t_D-Mannose
   D-Mannose [boundary] <-> D-Mannose [cytosol]

144. t_Oxalate
   Oxalate [boundary] <-> Oxalate [cytosol]

145. t_L-Rhamnose
   L-Rhamnose [boundary] <-> L-Rhamnose [cytosol]

146. t_beta D-Galactose
   beta D-Galactose [boundary] <-> beta D-Galactose [cytosol]

147. t_L-Fucose
   L-Fucose [boundary] <-> L-Fucose [cytosol]

148. t_Arabinan
   Arabinan [boundary] <-> Arabinan [cytosol]

149. t_Starch
   Starch [boundary] <-> Starch [cytosol]

150. t_octanoate
   octanoate [boundary] <-> octanoate [cytosol]

151. t_Melibiose
   Melibiose [boundary] <-> Melibiose [cytosol]

152. t_Amylose
   Amylose [boundary] <-> Amylose [cytosol]

153. t_Raffinose_Melitose
   Melitose [boundary] <-> Melitose [cytosol]

154. t_Isovaleric_acid
   Isovaleric acid [boundary] <-> Isovaleric acid [cytosol]

155. t_H2O2
   H2O2 [boundary] <-> H2O2 [cytosol]

156. NADH dehydrogenase (ubiquinone-8 & 3 protons) (periplasm) (rxn08972), EC 1.6.5.3
   NADH [cytosol] + 4 H+ [cytosol] + Ubiquinone-8 [cytosol] -> NAD [cytosol] + Ubiquinol-8 [cytosol] + 3 H+ [extracellularC]

157. NADH:ubiquinone oxidoreductase (rxn06111), EC 1.6.5.3, 1.6.99.3
   QH2 [cytosol] -> Q [cytosol] + 2 H+ [extracellularC]

158. NADH dehydrogenase (ubiquinone-8 & 4 protons) (rxn13726), EC 1.6.5.3
   NADH [cytosol] + 5 H+ [cytosol] + Ubiquinone-8 [cytosol] -> NAD [cytosol] + Ubiquinol-8 [cytosol] + 4 H+ [extracellularC]

159. NADH dehydrogenase (methylmenaquinone-7 & 4 protons) (rxn13729), EC 1.6.5.3
   NADH [cytosol] + 5 H+ [cytosol] + methylmenaquinone 7 [cytosol] -> NAD [cytosol] + methymenaquinol 7 [cytosol] + 4 H+ [extracellularC]

160. NADH dehydrogenase (ubiquinone-8 & 3.5 protons) (rxn10122), EC 1.6.5.3
   NADH [cytosol] + 4.5 H+ [cytosol] + Ubiquinone-8 [cytosol] -> NAD [cytosol] + Ubiquinol-8 [cytosol] + 3.5 H+ [extracellularC]

161. t_Sulfite
   Sulfite [boundary] <-> Sulfite [cytosol]

162. t_Nitrogen
   N2 [boundary] <-> N2 [cytosol]